L-serine biosynthesis in Acromyrmex heyeri

Class: Amino-acid biosynthesis. Proteins placed by automatic annotation (unreviewed entries).

Sub-pathway: L-serine from 3-phospho-D-glycerate
Step 1 of 3: phosphoglycerate dehydrogenase (EC 1.1.1.95). Genes: Phgdh (G6Z77_0002308, A0A836JY94)
  (2R)-3-phosphoglycerate + NAD(+) = 3-phosphooxypyruvate + NADH + H(+) [RHEA:12641]
Step 2 of 3: phosphoserine transaminase (EC 2.6.1.52). Genes: G6Z77_0009009 (A0A836G5A5)
  O-phospho-L-serine + 2-oxoglutarate = 3-phosphooxypyruvate + L-glutamate [RHEA:14329]

Not placed at a step:
Other members. Genes: Psph (G6Z77_0011731, A0A836EZG6)
